RNA biosynthesis > organelle machinery > transcriptional regulation
Eucalyptus grandis, MapMan bin assignment (PLAZA 5.0)

Identifier: 15.6.2
Parent bin: RNA biosynthesis > organelle machinery
Child terms with annotated genes: RNA biosynthesis > organelle machinery > transcriptional regulation > basal transcription factor (Sigma) (5); RNA biosynthesis > organelle machinery > transcriptional regulation > transcription factor (mTERF) (40)

RNA biosynthesis > organelle machinery > transcriptional regulation > basal transcription factor (Sigma) (5):
- LOC104415229 (RNA polymerase sigma factor sigE, chloroplastic/mitochondrial)
- LOC104425077 (RNA polymerase sigma factor sigF, chloroplastic)
- LOC104436273 (RNA polymerase sigma factor sigC)
- LOC104441287 (RNA polymerase sigma factor sigB)
- LOC104450632 (RNA polymerase sigma factor sigA)

RNA biosynthesis > organelle machinery > transcriptional regulation > transcription factor (mTERF) (40):
- LOC104415109 (uncharacterized LOC104415109)
- LOC104415820 (transcription termination factor MTERF4, chloroplastic)
- LOC104418837 (transcription termination factor MTERF2, chloroplastic)
- LOC104433372 (uncharacterized LOC104433372)
- LOC104414366 (uncharacterized LOC104414366)
- LOC104415112 (uncharacterized LOC104415112)
- LOC104415107 (uncharacterized LOC104415107)
- LOC104455936 (uncharacterized LOC104455936)
- LOC104422693 (transcription termination factor MTERF5, chloroplastic)
- LOC104432511 (uncharacterized LOC104432511)
- LOC104453940 (transcription termination factor MTEF1, chloroplastic)
- Eucgr.B02117
- LOC104425485 (hypothetical protein)
- Eucgr.G03191
- LOC104452653 (transcription termination factor MTEF1, chloroplastic)
- LOC104423284 (uncharacterized LOC104423284)
- Eucgr.K00030
- LOC104450290 (transcription termination factor MTERF9, chloroplastic)
- LOC104421175 (uncharacterized LOC104421175)
- LOC104416556 (uncharacterized LOC104416556)
- LOC104437022 (transcription termination factor MTERF4, chloroplastic)
- Eucgr.H03878
- LOC104432510 (transcription termination factor MTERF9, chloroplastic)
- Eucgr.K00356
- LOC104415932 (transcription termination factor MTERF6, chloroplastic/mitochondrial)
- LOC104445769 (transcription termination factor MTEF18, mitochondrial)
- LOC104414367 (uncharacterized LOC104414367)
- Eucgr.B02114
- LOC104417503 (transcription termination factor MTERF9, chloroplastic)
- LOC104424559 (transcription termination factor MTERF8, chloroplastic)
- LOC104421176 (uncharacterized LOC104421176)
- LOC104415114 (transcription termination factor MTERF9, chloroplastic)
- Eucgr.K00434
- LOC104444623 (transcription termination factor MTEF18, mitochondrial)
- LOC104449582 (transcription termination factor MTERF4, chloroplastic)
- Eucgr.H03881
- Eucgr.G03189
- LOC104450774 (uncharacterized LOC104450774)
- LOC104444859 (transcription termination factor MTEF1, chloroplastic)
- Eucgr.G03188
